# Cell division > DNA replication > elongation > DNA polymerase alpha complex

Organism: Zea mays
Source: MapMan bin assignment (MapMan store resource 537)

Cell division > DNA replication > elongation > DNA polymerase alpha complex > catalytic component POLA1 (1):
- LOC100194009 (uncharacterized LOC100194009)

Cell division > DNA replication > elongation > DNA polymerase alpha complex > replication fork tethering component POLA2 (1):
- LOC100191506 (uncharacterized LOC100191506)

Cell division > DNA replication > elongation > DNA polymerase alpha complex > primase component POLA3 (2):
- LOC100384853 (uncharacterized LOC100384853)
- LOC100191752 (putative DNA primase large subunit)

Cell division > DNA replication > elongation > DNA polymerase alpha complex > primase component POLA4 (1):
- LOC103631463 (DNA primase small subunit)

Identifier: 13.1.3.1
Parent bin: Cell division > DNA replication > elongation
Child terms with annotated genes: Cell division > DNA replication > elongation > DNA polymerase alpha complex > catalytic component POLA1 (1); Cell division > DNA replication > elongation > DNA polymerase alpha complex > replication fork tethering component POLA2 (1); Cell division > DNA replication > elongation > DNA polymerase alpha complex > primase component POLA3 (2); Cell division > DNA replication > elongation > DNA polymerase alpha complex > primase component POLA4 (1)
